Glycine biosynthesis in Kangiella sediminilitoris

Class: Amino-acid biosynthesis. Proteins placed by automatic annotation (unreviewed entries).

Sub-pathway: glycine from L-serine
Step 1 of 1: glycine hydroxymethyltransferase (EC 2.1.2.1). Genes: glyA (KS2013_1953, A0A1B3BCY0)
  (6R)-5,10-methylene-5,6,7,8-tetrahydrofolate + glycine + H2O = (6S)-5,6,7,8-tetrahydrofolate + L-serine [RHEA:15481]
